GMP biosynthesis in Ornatilinea apprima

Class: Purine metabolism. Proteins placed by automatic annotation (unreviewed entries).

Sub-pathway: GMP from XMP (L-Gln route)
Step 1 of 1: GMP synthase (glutamine-hydrolyzing) (EC 6.3.5.2). Genes: guaA (ADN00_02070, A0A0P6XWQ4)
  XMP + L-glutamine + ATP + H2O = GMP + L-glutamate + AMP + diphosphate + 2 H(+) [RHEA:11680]
